Organism: Capsicum annuum
Source: MapMan bin assignment (PLAZA 5.0)

Genes assigned to this bin (1):
- CAN.G755.19

MapMan bin: Protein homeostasis > ubiquitin-proteasome system > ubiquitin-fold protein conjugation > UFM conjugation > UFM-ligase E3 protein
Identifier: 19.2.2.6.4
Parent bin: Protein homeostasis > ubiquitin-proteasome system > ubiquitin-fold protein conjugation > UFM conjugation
